One subsystem of EMBL GEMs Sodalis praecaptivus HS1, a genome-scale metabolic model of Sodalis praecaptivus HS1: 39 reactions and 62 genes.
The model file names no subsystems; reactions are grouped by the subsystem or pathway that their identifiers have in BiGG, VMH, KEGG or MetaCyc, so a group may be only a fragment of its pathway.

1. ATP synthase (four protons for one ATP) (periplasm), EC 3.6.3.14
   ADP [cytosol] + Phosphate [cytosol] + 4 H+ [periplasm] => ATP [cytosol] + 3 H+ [cytosol] + H2O [cytosol]
   Genes: (WP_000429386.1 and WP_011412219.1 and WP_025420278.1 and WP_025420279.1 and WP_025420280.1 and WP_025420281.1 and WP_025420282.1 and WP_038668021.1) or (WP_000429386.1 and WP_011412219.1 and WP_025420276.1 and WP_025420278.1 and WP_025420279.1 and WP_025420280.1 and WP_025420281.1 and WP_025420282.1 and WP_038668021.1)

2. Calcium transport via ABC system, EC 3.6.3.8
   ATP [cytosol] + H2O [cytosol] + Calcium [extracellular space] => ADP [cytosol] + Calcium [cytosol] + H+ [cytosol] + Phosphate [cytosol]
   Genes: WP_025421205.1

3. Cytochrome oxidase bd (ubiquinol-8: 2 protons)
   2 H+ [cytosol] + 0.5 O2 [cytosol] + Ubiquinol-8 [cytosol] => H2O [cytosol] + Ubiquinone-8 [cytosol] + 2 H+ [extracellular space]
   Genes: WP_025422934.1 and WP_025422935.1

4. Cytochrome oxidase bd (ubiquinol-8: 2 protons) (periplasm)
   2 H+ [cytosol] + 0.5 O2 [cytosol] + Ubiquinol-8 [cytosol] => H2O [cytosol] + Ubiquinone-8 [cytosol] + 2 H+ [periplasm]
   Genes: WP_025422934.1 and WP_025422935.1

5. Cytochrome oxidase bo3 (ubiquinol-8: 2.5 protons)
   2.5 H+ [cytosol] + 0.5 O2 [cytosol] + Ubiquinol-8 [cytosol] => H2O [cytosol] + Ubiquinone-8 [cytosol] + 2.5 H+ [extracellular space]
   Genes: WP_025423149.1 and WP_025423150.1 and WP_025423151.1 and WP_025423152.1

6. Cytochrome oxidase bo3 (ubiquinol-8: 4 protons) (periplasm)
   4 H+ [cytosol] + 0.5 O2 [cytosol] + Ubiquinol-8 [cytosol] => H2O [cytosol] + Ubiquinone-8 [cytosol] + 4 H+ [periplasm]
   Genes: WP_025423149.1 and WP_025423150.1 and WP_025423151.1 and WP_025423152.1

7. Glycerol-3-phosphate dehydrogenase (ubiquinone-8)
   Glycerol 3-phosphate + Ubiquinone-8 => Dihydroxyacetone phosphate + Ubiquinol-8  (cytosol)
   Genes: WP_025420612.1

8. Glucose dehydrogenase (ubiquinone-8 as acceptor)
   Ubiquinone-8 [cytosol] + D-Glucose [extracellular space] + H2O [extracellular space] => Ubiquinol-8 [cytosol] + D-Gluconate [extracellular space] + H+ [extracellular space]
   Genes: WP_025421657.1

9. Glucose dehydrogenase (ubiquinone-8 as acceptor) (periplasm)
   Ubiquinone-8 [cytosol] + D-Glucose [periplasm] + H2O [periplasm] => Ubiquinol-8 [cytosol] + D-Gluconate [periplasm] + H+ [periplasm]
   Genes: WP_025421657.1 or WP_025422847.1 or WP_051440138.1

10. D-lactate dehydrogenase
   D-Lactate + Ubiquinone-8 => Pyruvate + Ubiquinol-8  (cytosol)
   Genes: WP_025422462.1

11. Pyruvate oxidase
   H2O + Pyruvate + Ubiquinone-8 => Acetate + CO2 + Ubiquinol-8  (cytosol)
   Genes: WP_025422824.1

12. L-Lactate dehydrogenase (ubiquinone), EC 1.1.2.3
   L-Lactate + Ubiquinone-8 => Pyruvate + Ubiquinol-8  (cytosol)
   Genes: WP_025422327.1 or WP_025422460.1

13. NADH dehydrogenase (ubiquinone-8 & 3 protons), EC 1.6.5.3
   4 H+ [cytosol] + NADH [cytosol] + Ubiquinone-8 [cytosol] => NAD+ [cytosol] + Ubiquinol-8 [cytosol] + 3 H+ [extracellular space]
   Genes: WP_025245991.1 and WP_025245994.1 and WP_025245997.1 and WP_025421536.1 and WP_025421537.1 and WP_025421538.1 and WP_025421539.1 and WP_025421540.1 and WP_025421541.1 and WP_025421542.1 and WP_025421543.1 and WP_025421544.1 and WP_025421545.1

14. NADH dehydrogenase (ubiquinone-8 & 3 protons) (periplasm), EC 1.6.5.3
   4 H+ [cytosol] + NADH [cytosol] + Ubiquinone-8 [cytosol] => NAD+ [cytosol] + Ubiquinol-8 [cytosol] + 3 H+ [periplasm]
   Genes: WP_025245991.1 and WP_025245994.1 and WP_025245997.1 and WP_025421536.1 and WP_025421537.1 and WP_025421538.1 and WP_025421539.1 and WP_025421540.1 and WP_025421541.1 and WP_025421542.1 and WP_025421543.1 and WP_025421544.1 and WP_025421545.1

15. NADH dehydrogenase (ubiquinone-8 )
   H+ + NADH + Ubiquinone-8 => NAD+ + Ubiquinol-8  (cytosol)
   Genes: WP_025422652.1

16. NADPH Quinone Reductase (Ubiquinone-8)
   H+ + NADPH + Ubiquinone-8 => NADP+ + Ubiquinol-8  (cytosol)
   Genes: WP_025423962.1 or WP_025424438.1

17. NAD transhydrogenase, EC 1.6.1.3
   NAD+ + NADPH => NADH + NADP+  (cytosol)
   Genes: WP_025420570.1 or WP_025424029.1 or (WP_025422105.1 and WP_025422106.1)

18. Nitrate reductase (Ubiquinol-8) (periplasm)
   2 H+ [cytosol] + Nitrate [cytosol] + Ubiquinol-8 [cytosol] => H2O [cytosol] + Nitrite [cytosol] + Ubiquinone-8 [cytosol] + 2 H+ [periplasm]
   Genes: WP_025420438.1 and WP_025420439.1 and WP_025420440.1 and WP_025420441.1

19. Nitrite Reductase (NADH), EC 1.7.1.4
   5 H+ + 3 NADH + Nitrite => 2 H2O + 3 NAD+ + Ammonium  (cytosol)

20. QRr
   H+ + NADPH + Ubiquinone => NADP+ + Ubiquinol  (cytosol)
   Genes: WP_081730503.1

21. Succinate dehyrdogenase
   FADH2 + Ubiquinone-8 => FAD + Ubiquinol-8  (cytosol)
   Genes: WP_025422940.1 and WP_025422941.1 and WP_025422942.1 and WP_025422943.1

22. NAD(P) transhydrogenase, EC 1.6.1.1
   NADH [cytosol] + NADP+ [cytosol] + 2 H+ [extracellular space] => 2 H+ [cytosol] + NAD+ [cytosol] + NADPH [cytosol]
   Genes: WP_025422105.1 and WP_025422106.1

23. NAD(P) transhydrogenase (periplasm), EC 1.6.1.1
   NADH [cytosol] + NADP+ [cytosol] + 2 H+ [periplasm] => 2 H+ [cytosol] + NAD+ [cytosol] + NADPH [cytosol]
   Genes: WP_025422105.1 and WP_025422106.1

24. Thioredoxin reductase (NADPH), EC 1.8.1.9
   H+ + NADPH + Oxidized thioredoxin => NADP+ + Reduced thioredoxin  (cytosol)
   Genes: WP_025421144.1 or WP_025422447.1 or WP_025422818.1 or (WP_025420550.1 and WP_025422818.1) or (WP_025421144.1 and WP_025422818.1)

25. Cytochrome oxidase bd (menaquinol-8: 2 protons) (periplasm)
   2 H+ [cytosol] + Menaquinol 8 [cytosol] + 0.5 O2 [cytosol] => H2O [cytosol] + Menaquinone 8 [cytosol] + 2 H+ [periplasm]
   Genes: WP_025422934.1 and WP_025422935.1

26. L-Lactate dehydrogenase (menaquinone), EC 1.1.2.3
   L-Lactate + Menaquinone 8 => Menaquinol 8 + Pyruvate  (cytosol)
   Genes: WP_025422327.1 or WP_025422460.1

27. Nitrate reductase (Menaquinol-8) (periplasm)
   2 H+ [cytosol] + Menaquinol 8 [cytosol] + Nitrate [cytosol] => H2O [cytosol] + Menaquinone 8 [cytosol] + Nitrite [cytosol] + 2 H+ [periplasm]
   Genes: WP_025420438.1 and WP_025420439.1 and WP_025420440.1 and WP_025420441.1

28. NADH dehydrogenase (menaquinone-8 & 0 protons)
   H+ + Menaquinone 8 + NADH => Menaquinol 8 + NAD+  (cytosol)
   Genes: WP_025422652.1 or WP_025422749.1

29. NADH dehydrogenase (menaquinone-8 & 3 protons) (periplasm), EC 1.6.5.3
   4 H+ [cytosol] + Menaquinone 8 [cytosol] + NADH [cytosol] => Menaquinol 8 [cytosol] + NAD+ [cytosol] + 3 H+ [periplasm]
   Genes: WP_025245991.1 and WP_025245994.1 and WP_025245997.1 and WP_025421536.1 and WP_025421537.1 and WP_025421538.1 and WP_025421539.1 and WP_025421540.1 and WP_025421541.1 and WP_025421542.1 and WP_025421543.1 and WP_025421544.1 and WP_025421545.1

30. NADH dehydrogenase (menaquinone-8 & 2 protons), EC 1.6.5.3
   3 H+ [cytosol] + Menaquinone 8 [cytosol] + NADH [cytosol] => Menaquinol 8 [cytosol] + NAD+ [cytosol] + 2 H+ [extracellular space]
   Genes: WP_025245991.1 and WP_025245994.1 and WP_025245997.1 and WP_025421536.1 and WP_025421537.1 and WP_025421538.1 and WP_025421539.1 and WP_025421540.1 and WP_025421541.1 and WP_025421542.1 and WP_025421543.1 and WP_025421544.1 and WP_025421545.1

31. NADPH Quinone Reductase (Menaquinone-8)
   H+ + Menaquinone 8 + NADPH => Menaquinol 8 + NADP+  (cytosol)
   Genes: WP_025422749.1

32. Dimethyl sulfoxide reductase (Demethylmenaquinol 8) (periplasm)
   2-Demethylmenaquinol 8 [cytosol] + Dimethyl sulfoxide [periplasm] => 2-Demethylmenaquinone 8 [cytosol] + Dimethyl sulfide [periplasm] + H2O [periplasm]

33. NADH dehydrogenase (demethylmenaquinone-8 & 3 protons) (periplasm), EC 1.6.5.3
   2-Demethylmenaquinone 8 [cytosol] + 4 H+ [cytosol] + NADH [cytosol] => 2-Demethylmenaquinol 8 [cytosol] + NAD+ [cytosol] + 3 H+ [periplasm]
   Genes: WP_025245991.1 and WP_025245994.1 and WP_025245997.1 and WP_025421536.1 and WP_025421537.1 and WP_025421538.1 and WP_025421539.1 and WP_025421540.1 and WP_025421541.1 and WP_025421542.1 and WP_025421543.1 and WP_025421544.1 and WP_025421545.1

34. Tetrathionate Dehydrogenase Demethylmenaquinol 8 periplasm
   2-Demethylmenaquinol 8 [cytosol] + Tetrathionate [periplasm] => 2-Demethylmenaquinone 8 [cytosol] + 2 H+ [periplasm] + 2 Thiosulfate [periplasm]

35. NADH dehydrogenase (demethylmenaquinone-8 & 2.8 protons), EC 1.6.5.3
   2-Demethylmenaquinone 8 [cytosol] + 3.8 H+ [cytosol] + NADH [cytosol] => 2-Demethylmenaquinol 8 [cytosol] + NAD+ [cytosol] + 2.8 H+ [extracellular space]
   Genes: WP_025245991.1 and WP_025245994.1 and WP_025245997.1 and WP_025421536.1 and WP_025421537.1 and WP_025421538.1 and WP_025421539.1 and WP_025421540.1 and WP_025421541.1 and WP_025421542.1 and WP_025421543.1 and WP_025421544.1 and WP_025421545.1

36. Trimethylamine N-oxide reductase (demethylmenaquinol 8) (periplasm)
   2-Demethylmenaquinol 8 [cytosol] + H+ [periplasm] + Trimethylamine N-oxide [periplasm] => 2-Demethylmenaquinone 8 [cytosol] + H2O [periplasm] + Trimethylamine [periplasm]

37. NADH dehydrogenase (demethylmenaquinone-8 & 0 protons)
   2-Demethylmenaquinone 8 + H+ + NADH => 2-Demethylmenaquinol 8 + NAD+  (cytosol)
   Genes: WP_025422652.1

38. Fumarate reductase
   Fumarate + Ubiquinol-8 => Ubiquinone-8 + Succinate  (cytosol)
   Genes: WP_025422603.1 and WP_025422604.1 and WP_025422606.1 and WP_038668540.1

39. Succinate dehydrogenase (irreversible)
   Ubiquinone-8 + Succinate => Fumarate + Ubiquinol-8  (cytosol)
   Genes: WP_025422940.1 and WP_025422941.1 and WP_025422942.1 and WP_025422943.1

Subsystem: Oxidative Phosphorylation